Pathway: mRNA surveillance pathway - Pogoniulus pusillus (red-fronted tinkerbird)
KEGG pathway ppus03015
Organism: Pogoniulus pusillus (red-fronted tinkerbird) (Eukaryotes > Animals > Birds > other Telluraves)
Projected from a reference pathway through KEGG orthologs, so not all of it need apply to this organism.
Only part of this genome's gene assignments is listed here.
Class: Genetic Information Processing > Translation

The mRNA surveillance pathway is a quality control mechanism that detects and degrades abnormal mRNAs. These pathways include nonsense-mediated mRNA decay (NMD), nonstop mRNA decay (NSD), and no-go decay (NGD). NMD is a mechanism that eliminates mRNAs containing premature translation-termination codons (PTCs). In vertebrates, PTCs trigger efficient NMD when located upstream of an exon junction complex (EJC). Upf3, together with Upf1 and Upf2, may signal the presence of the PTC to the 5'end of the transcript, resulting in decapping and rapid exonucleolytic digestion of the mRNA. In the NSD pathway, which targets mRNAs lacking termination codons, the ribosome is believed to translate through the 3' untranslated region and stall at the end of the poly(A) tail. NSD involves an eRF3-like protein, Ski7p, which is hypothesized to bind the empty A site of the ribosome and recruit the exosome to degrade the mRNA from the 3' end. NGD targets mRNAs with stalls in translation elongation for endonucleolytic cleavage in a process involving the Dom34 and Hbs1 proteins.

## Interactions and regulation (reference wiring, genes placed by orthology)
- NCBP1 binds NCBP2/135184123 [NCBP2] and UPF1.
- NUDT21 binds CPSF7/CPSF6.
- CLP1 binds PCF11.
- The complex of FIP1L1/135183958 [FIP1L1] + CPSF3 + CPSF2 + CPSF1 + CPSF4 binds the complex of WDR82 + PPP1CB/PPP1CA/PPP1CC + SSU72.
- SYMPK binds the complex of CSTF1 + CSTF2 + CSTF3.
- MSI2/MSI1/DAZAP1 binds PABPC1/PABPC1L/PABPC4.
- ETF1 binds the complex of UPF1 + UPF2 + UPF3A/UPF3B.
- The complex of UPF1 + UPF2 + UPF3A/UPF3B binds GSPT1.
- GSPT1 binds PABPC1/PABPC1L/PABPC4.
- SMG1 binds PPP2CB group (PPP2CB, PPP2CA, PPP2R2D, PPP2R2C, PPP2R2B, PPP2R2A, PPP2R3C, PPP2R5E, PPP2R5A, PPP2R5D, PPP2R5C, 135175401 [PPP2R3], 135187031 [PPP2R3]) and SMG7.
- SMG1 activates UPF1 by phosphorylation and binding.
- SMG7 binds UPF1.
- PPP2CB group binds SMG6.
- SMG6 binds UPF1.
- HBS1L binds PELO.

## Genes
- RNMT (135178894): mRNA (guanine-N7-)-methyltransferase [K00565; EC 2.1.1.56]
- ETF1 (135185108): peptide chain release factor subunit 1 [K03265]
- GSPT1 (135180497): peptide chain release factor subunit 3 [K03267]
- PPP2R2D (135176329): serine/threonine-protein phosphatase 2A regulatory subunit B [K04354]
- PPP2R2C (135179550): serine/threonine-protein phosphatase 2A regulatory subunit B [K04354]
- PPP2R2B (135185186): serine/threonine-protein phosphatase 2A regulatory subunit B [K04354]
- PPP2R2A (135192507): serine/threonine-protein phosphatase 2A regulatory subunit B [K04354]
- PPP2CB (135178677): serine/threonine-protein phosphatase 2A catalytic subunit [K04382; EC 3.1.3.16]
- PPP2CA (135185442): serine/threonine-protein phosphatase 2A catalytic subunit [K04382; EC 3.1.3.16]
- SYMPK (135173991): symplekin [K06100]
- PPP1CB (135183399): serine/threonine-protein phosphatase PP1 catalytic subunit [K06269; EC 3.1.3.16]
- PPP1CA (135186052): serine/threonine-protein phosphatase PP1 catalytic subunit [K06269; EC 3.1.3.16]
- PPP1CC (135188604): serine/threonine-protein phosphatase PP1 catalytic subunit [K06269; EC 3.1.3.16]
- PELO (135193057): protein pelota [K06965]
- SMG1 (135180966): serine/threonine-protein kinase SMG1 [K08873; EC 2.7.11.1]
- SMG6 (135187540): protein SMG6 [K11124; EC 3.1.-.-]
- 135175401: serine/threonine-protein phosphatase 2A regulatory subunit B'' [K11583]
- PPP2R3C (135178189): serine/threonine-protein phosphatase 2A regulatory subunit B'' [K11583]
- 135187031: serine/threonine-protein phosphatase 2A regulatory subunit B'' [K11583]
- PPP2R5E (135182437): serine/threonine-protein phosphatase 2A regulatory subunit B' [K11584]
- PPP2R5A (135186604): serine/threonine-protein phosphatase 2A regulatory subunit B' [K11584]
- PPP2R5D (135186701): serine/threonine-protein phosphatase 2A regulatory subunit B' [K11584]
- PPP2R5C (135190360): serine/threonine-protein phosphatase 2A regulatory subunit B' [K11584]
- 135173986: ATP-dependent RNA helicase UAP56/SUB2 [K12812; EC 5.6.2.7]
- MAGOH (135177865): protein mago nashi [K12877]
- ALYREF (135179254): THO complex subunit 4 [K12881]
- NCBP1 (135173598): nuclear cap-binding protein subunit 1 [K12882]
- NCBP2 (135180443): nuclear cap-binding protein subunit 2 [K12883]
- 135184123: nuclear cap-binding protein subunit 2 [K12883]
- EIF4A3 (135176864): (RefSeq) eukaryotic initiation factor 4A-III [K13025; EC 5.6.2.7]
- PNN (135178396): pinin [K13114]
- PABPC1 (135181133): polyadenylate-binding protein [K13126]
- PABPC1L (135188541): polyadenylate-binding protein [K13126]
- PABPC4 (135190913): polyadenylate-binding protein [K13126]
- SRRM1 (135190974): serine/arginine repetitive matrix protein 1 [K13171]
- RNGTT (135189174): mRNA-capping enzyme [K13917; EC 2.7.7.50, 3.6.1.74]
- NXT2 (135184007): (RefSeq) NTF2-related export protein 2 isoform X1 [K14285]
- CASC3 (135191737): protein CASC3 [K14323]
- SAP18 (135190431): histone deacetylase complex subunit SAP18 [K14324]
- 135180693: RNA-binding protein with serine-rich domain 1 [K14325]
- UPF1 (135192144): regulator of nonsense transcripts 1 [K14326; EC 5.6.2.5, 5.6.2.3]
- UPF2 (135174946): regulator of nonsense transcripts 2 [K14327]
- UPF3A (135175492): regulator of nonsense transcripts 3 [K14328]
- UPF3B (135184041): regulator of nonsense transcripts 3 [K14328]
- PAPOLA (135174576): poly(A) polymerase [K14376; EC 2.7.7.19]
- PAPOLG (135176750): poly(A) polymerase [K14376; EC 2.7.7.19]
- PABPN1L (135184403): polyadenylate-binding protein 2 [K14396]
- NUDT21 (135184580): cleavage and polyadenylation specificity factor subunit 5 [K14397]
- CPSF7 (135186042): cleavage and polyadenylation specificity factor subunit 6/7 [K14398]
- CPSF6 (135187736): cleavage and polyadenylation specificity factor subunit 6/7 [K14398]
- CLP1 (135186084): polyribonucleotide 5'-hydroxyl-kinase [K14399; EC 2.7.1.78]
- PCF11 (135189295): pre-mRNA cleavage complex 2 protein Pcf11 [K14400]
- CPSF1 (135181357): cleavage and polyadenylation specificity factor subunit 1 [K14401]
- CPSF2 (135174971): cleavage and polyadenylation specificity factor subunit 2 [K14402]
- CPSF3 (135176900): cleavage and polyadenylation specificity factor subunit 3 [K14403; EC 3.1.27.-]
- CPSF4 (135180828): cleavage and polyadenylation specificity factor subunit 4 [K14404]
- FIP1L1 (135178366): pre-mRNA 3'-end-processing factor FIP1 [K14405]
- 135183958: pre-mRNA 3'-end-processing factor FIP1 [K14405]
- CSTF1 (135188226): cleavage stimulation factor subunit 1 [K14406]
- CSTF2 (135183887): cleavage stimulation factor subunit 2 [K14407]
- CSTF3 (135186233): cleavage stimulation factor subunit 3 [K14408]
- SMG7 (135177707): protein SMG7 [K14409]
- MSI2 (135187570): RNA-binding protein Musashi [K14411]
- MSI1 (135189046): RNA-binding protein Musashi [K14411]
- DAZAP1 (135192021): RNA-binding protein Musashi [K14411]
- HBS1L (135189107): elongation factor 1 alpha-like protein [K14416]
- WDR82 (135182465): COMPASS component SWD2 [K14962]
- SSU72 (135190461): RNA polymerase II subunit A C-terminal domain phosphatase SSU72 [K15544; EC 3.1.3.16]
- 135190440: ATP-dependent RNA helicase DDX19/DBP5 [K18655; EC 5.6.2.7]
- GLE1 (135190025): nucleoporin GLE1 [K18723]
- TARDBP (135190659): TAR DNA-binding protein 43 [K23600]
